Organism: Chondrus crispus
Source: MapMan bin assignment (Mercator4 X4, Ensembl Plants 39)

Genes assigned to this bin (2):
- CHC_T00001258001 (hypothetical protein)
- CHC_T00006120001 (hypothetical protein)

MapMan bin: Redox homeostasis > cytosol/mitochondrion/nucleus redox homeostasis > H-type thioredoxin
Identifier: 10.6.1
Parent bin: Redox homeostasis > cytosol/mitochondrion/nucleus redox homeostasis
